# Protein biosynthesis > organelle machinery > mitochondrial ribosome > small ribosomal subunit proteome > component mtRPS10

Organism: Cardamine hirsuta
Source: MapMan bin assignment (PLAZA 5.0)

Genes assigned to this bin (1):
- CARHR098200

Identifier: 17.7.1.2.8
Parent bin: Protein biosynthesis > organelle machinery > mitochondrial ribosome > small ribosomal subunit proteome
